TP53 Regulates Transcription of Genes Involved in G2 Cell Cycle Arrest

Organism: Danio rerio
Source: Reactome R-DRE-6804114

Inferred computationally, by protein orthology, from the curated human pathway; names of forms and residue numbers follow that pathway's proteins.

Evidence (PubMed): 9659898, 17719541, 15574328, 20460379, 7973727, 10524633, 11574543, 7784094, 16772293, 24096481, 15186775, 23485469

Parent pathway: TP53 Regulates Transcription of Cell Cycle Genes

Steps, following the curated links (steps without a link are placed after those that make their inputs):

(1) SFN dimerizes
Inputs: 2 Homologues of SFN
Outputs: SFN dimer
Location: cytosol
Where:
  Homologues of SFN = any of ywhaqa, ywhaqb(1-248)
  SFN dimer = complex of 2 Homologues of SFN
Evidence (PubMed): 17172876
Leads to: step 2, step 3

(2) SFN dimer binds CDK1 and CCNB1
Inputs: SFN dimer + CCNB1:CDK1
Outputs: SFN Dimer:CCNB1:CDK1
Location: cytosol
Where:
  CCNB1:CDK1 = complex of CDK1, CCNB1
  SFN Dimer:CCNB1:CDK1 = complex of SFN dimer, CCNB1:CDK1
Evidence (PubMed): 10524633

(3) SFN dimer binds BAX
Inputs: SFN dimer + LOC100004321
Outputs: SFN Dimer:BAX
Location: cytosol
Where:
  SFN Dimer:BAX = complex of SFN dimer, LOC100004321
Evidence (PubMed): 11574543

(4) GADD45A binds AURKA
Inputs: AURKA + gadd45aa
Outputs: GADD45A:AURKA
Location: nucleoplasm
Where:
  GADD45A:AURKA = complex of AURKA, gadd45aa
Evidence (PubMed): 20460379, 16772293

(5) GADD45A binds PCNA
Inputs: PCNA homotrimer + gadd45aa
Outputs: GADD45A:PCNA
Location: nucleoplasm
Where:
  PCNA homotrimer = complex of 3 PCNA
  GADD45A:PCNA = complex of PCNA homotrimer, gadd45aa
Evidence (PubMed): 7973727, 20460379, 7784094, 23485469

Participating genes (8): LOC100004321, aurka, ccnb1, cdk1, gadd45aa, pcna, ywhaqa, ywhaqb